Organism: Spiroplasma culicicola AES-1. Proteins placed by automatic annotation (unreviewed entries).

Member: purine-nucleoside phosphorylase (EC 2.4.2.1). Genes: SCULI_v1c01010 (W6A621)
  a purine 2'-deoxy-D-ribonucleoside + phosphate = a purine nucleobase + 2-deoxy-alpha-D-ribose 1-phosphate [RHEA:36431]

Pathway: purine nucleoside salvage (purine metabolism) in Spiroplasma culicicola AES-1.
